Organism: Magnolia biondii
Source: MapMan bin assignment (PLAZA 5.0)

Genes assigned to this bin (1):
- MBI03_g13479_MAGBIO

MapMan bin: Amino acid metabolism > degradation > branched-chain amino acid > leucine > methylcrotonoyl-CoA carboxylase heterodimer > subunit beta
Identifier: 4.2.7.5.1.2
Parent bin: Amino acid metabolism > degradation > branched-chain amino acid > leucine > methylcrotonoyl-CoA carboxylase heterodimer
